Organism: Enterococcus columbae DSM 7374 = ATCC 51263. Proteins placed by automatic annotation (unreviewed entries).

Other members. Genes: lspA (I568_01156, S0KII3)

Pathway: lipoprotein biosynthesis (signal peptide cleavage) (protein modification) in Enterococcus columbae DSM 7374 = ATCC 51263.
